One subsystem of EMBL GEMs Stenotrophomonas koreensis DSM 17805, a genome-scale metabolic model of Stenotrophomonas koreensis DSM 17805: 87 reactions and 50 genes.
The model file names no subsystems; reactions are grouped by the subsystem or pathway that their identifiers have in BiGG, VMH, KEGG or MetaCyc, so a group may be only a fragment of its pathway.

- AMP + ATP ⇌ 2 ADP in the cytosol. Adenylate kinase (EC 2.7.4.3), encoded by WP_057666926.1.
- AMP + GTP ⇌ ADP + GDP in the cytosol. Adentylate kinase (GTP) (EC 2.7.4.4), encoded by WP_057666926.1.
- ATP → CAMP + Diphosphate in the cytosol. Adenylate cyclase (EC 4.6.1.1), encoded by WP_083488222.1.
- CAMP + H2O → AMP + H+ in the cytosol. 3',5'-cyclic-nucleotide phosphodiesterase (EC 3.1.4.53), encoded by WP_057665254.1.
- ADPribose + H2O → AMP + 2 H+ + Alpha-D-Ribose 5-phosphate in the cytosol. ADPribose diphosphatase (EC 3.6.1.13), encoded by WP_057667410.1 or WP_057667566.1.
- 2 ATP + H+ → P1,P4-Bis(5'-adenosyl) tetraphosphate + Diphosphate in the cytosol. Ap4A synthetase (EC 2.7.7), encoded by WP_057664388.1.
- P1,P4-Bis(5'-adenosyl) tetraphosphate + H2O → 2 ADP + 2 H+ in the cytosol. Ap4A hydrolase (EC 3.6.1.41), no gene assigned.
- ATP + H+ + H2O → ITP + Ammonium in the cytosol. ATP amine hydrolysis (spontaneous) (EC 3.5.4.18), spontaneous (no gene).
- AMP + ITP ⇌ ADP + IDP in the cytosol. Adentylate kinase (ITP), encoded by WP_057666926.1.
- H2O + ITP → H+ + IDP + Phosphate in the cytosol. Nucleoside-triphosphatase (ITP) (EC 3.6.1.5), encoded by WP_083488139.1.
- H2O + ITP → H+ + IMP + Diphosphate in the cytosol. Nucleoside triphosphate pyrophosphorylase (itp) (EC 3.6.1.8), encoded by WP_057666883.1.
- H2O + IMP → Inosine + Phosphate in the cytosol. 5'-nucleotidase (IMP) (EC 3.1.3.5), encoded by WP_057664007.1.
- ATP + Inosine → ADP + H+ + IMP in the cytosol. Insosine kinase (EC 2.7.1.73), no gene assigned.
- Cytosine + H+ + H2O → Ammonium + Uracil in the cytosol. Cytosine deaminase (EC 3.5.4.1), encoded by WP_057663071.1 or WP_057666079.1.
- Deoxyuridine + Phosphate ⇌ 2-Deoxy-D-ribose 1-phosphate + Uracil in the cytosol. Deoxyuridine phosphorylase (EC 2.4.2.4), encoded by WP_057665478.1.
- Deoxyadenosine + Phosphate ⇌ 2-Deoxy-D-ribose 1-phosphate + Adenine in the cytosol. Purine-nucleoside phosphorylase (Deoxyadenosine) (EC 2.4.2.1), no gene assigned.
- Deoxyguanosine + Phosphate ⇌ 2-Deoxy-D-ribose 1-phosphate + Guanine in the cytosol. Purine-nucleoside phosphorylase (Deoxyguanosine) (EC 2.4.2.4), no gene assigned.
- Deoxyinosine + Phosphate ⇌ 2-Deoxy-D-ribose 1-phosphate + Hypoxanthine in the cytosol. Purine-nucleoside phosphorylase (Deoxyinosine) (EC 2.4.2.4), no gene assigned.
- Phosphate + Thymidine ⇌ 2-Deoxy-D-ribose 1-phosphate + Thymine in the cytosol. Thymidine phosphorylase (EC 2.4.2.4), encoded by WP_057665478.1.
- Hypoxanthine + 5-Phospho-alpha-D-ribose 1-diphosphate → IMP + Diphosphate in the cytosol. Hypoxanthine phosphoribosyltransferase (Hypoxanthine) (EC 2.4.2.8), encoded by WP_057663473.1.
- Guanine + 5-Phospho-alpha-D-ribose 1-diphosphate → GMP + Diphosphate in the cytosol. Guanine phosphoribosyltransferase (EC 2.4.2.8), encoded by WP_057663473.1 or WP_057665653.1.
- ATP + GMP ⇌ ADP + GDP in the cytosol. Guanylate kinase (GMP:ATP) (EC 2.7.4.8), encoded by WP_057666874.1.
- GMP + H2O → Guanosine + Phosphate in the cytosol. 5'-nucleotidase (GMP) (EC 3.1.3.5), encoded by WP_057664007.1.
- ATP + Guanosine → ADP + GMP + H+ in the cytosol. Guanosine kinase (EC 2.7.1.73), no gene assigned.
- Adenine + 5-Phospho-alpha-D-ribose 1-diphosphate → AMP + Diphosphate in the cytosol. Adenine phosphoribosyltransferase (EC 2.4.2.8), encoded by WP_057665653.1.
- 5-Phospho-alpha-D-ribose 1-diphosphate + Uracil → Diphosphate + UMP in the cytosol. Uracil phosphoribosyltransferase (EC 2.4.2.9), encoded by WP_057665614.1.
- H2O + UMP → Phosphate + Uridine in the cytosol. 5'-nucleotidase (UMP) (EC 3.1.3.5), encoded by WP_057664007.1 or WP_057665043.1.
- ATP + UMP ⇌ ADP + UDP in the cytosol. UMP kinase (EC 2.7.4.4), encoded by WP_057664154.1 or WP_057664664.1.
- ATP + CMP ⇌ ADP + CDP in the cytosol. Cytidylate kinase (CMP) (EC 2.7.4.25), encoded by WP_057664154.1.
- ATP + CDP ⇌ ADP + CTP in the cytosol. Nucleoside-diphosphate kinase (ATP:CDP) (EC 2.7.4.6), encoded by WP_057664182.1.
- CTP + H2O → CDP + H+ + Phosphate in the cytosol. Nucleoside-triphosphatase (CTP) (EC 3.6.1.5), encoded by WP_083488139.1.
- CDP + Reduced thioredoxin → DCDP + H2O + Oxidized thioredoxin in the cytosol. Ribonucleoside-diphosphate reductase (CDP) (EC 1.17.4.1), encoded by WP_057662921.1 or WP_057663652.1 or WP_057665036.1.
- ATP + DCMP ⇌ ADP + DCDP in the cytosol. Cytidylate kinase (dCMP) (EC 2.7.4.25), encoded by WP_057664154.1.
- ATP + DCDP ⇌ ADP + DCTP in the cytosol. Nucleoside-diphosphate kinase (ATP:dCDP) (EC 2.7.4.6), encoded by WP_057664182.1.
- DCTP + H+ + H2O → DUTP + Ammonium in the cytosol. DCTP deaminase (EC 3.5.4.13), encoded by WP_057663766.1.
- DUTP + H2O → DUMP + H+ + Diphosphate in the cytosol. DUTP diphosphatase (EC 3.6.1.23), encoded by WP_057666223.1.
- DUMP + H2O → Deoxyuridine + Phosphate in the cytosol. 5'-nucleotidase (dUMP) (EC 3.1.3.89), encoded by WP_057664007.1 or WP_057665043.1.
- ATP + Deoxyuridine → ADP + DUMP + H+ in the cytosol. Deoxyuridine kinase (ATP:Deoxyuridine) (EC 2.7.1.21), encoded by WP_057666840.1.
- ATP + DUMP ⇌ ADP + DUDP in the cytosol. Uridylate kinase (dUMP) (EC 2.7.4.9), encoded by WP_057664664.1.
- ATP + DUDP ⇌ ADP + DUTP in the cytosol. Nucleoside-diphosphate kinase (ATP:dUDP) (EC 2.7.4.6), encoded by WP_057664182.1.
- DCTP + H2O → DCMP + H+ + Diphosphate in the cytosol. Nucleoside triphosphate pyrophosphorylase (dctp) (EC 3.6.1.65), encoded by WP_057667563.1 or WP_057667653.1.
- DCMP + H2O → Deoxycytidine + Phosphate in the cytosol. 5'-nucleotidase (dCMP) (EC 3.1.3.89), encoded by WP_057664007.1.
- CTP + H2O → CMP + H+ + Diphosphate in the cytosol. Nucleoside triphosphate pyrophosphorylase (ctp) (EC 3.6.1.8), encoded by WP_057667563.1 or WP_057667653.1.
- CTP + Reduced thioredoxin → DCTP + H2O + Oxidized thioredoxin in the cytosol. Ribonucleoside triphosphate reductase  CTP (EC 1.17.4.2), encoded by WP_057664846.1.
- 2 GTP → 2 Diphosphate + Cyclic diguanosine monophosphate in the cytosol. Diguanylate cyclase, encoded by WP_057661867.1 or WP_057662227.1 or WP_057663096.1 or WP_057663253.1 or WP_057663442.1 or WP_057664662.1 or WP_057664852.1 or WP_057665454.1 or WP_057667743.1 or WP_083488069.1 or WP_083488131.1 or WP_083488137.1 or WP_083488223.1.
- GTP + H+ + H2O → Ammonium + XTP in the cytosol. GTP amine hydrolysis (spontaneous), spontaneous (no gene).
- H2O + XTP → H+ + Diphosphate + Xanthosine 5'-phosphate in the cytosol. Nucleoside triphosphate pyrophosphorylase (xtp) (EC 3.6.1.66), encoded by WP_057666883.1.
- H2O + Xanthosine 5'-phosphate → Phosphate + Xanthosine in the cytosol. 5'-nucleotidase (XMP) (EC 3.1.3.5), encoded by WP_057664007.1.
- H2O + Xanthosine → D-Ribose + Xanthine in the cytosol. Xanthosine hydrolase (EC 3.2.2.1), no gene assigned.
- H2O + NAD+ + Xanthine → H+ + NADH + Urate in the cytosol. Xanthine dehydrogenase (EC 1.17.1.4), encoded by WP_083488128.1.
- GTP → 3',5'-Cyclic GMP + Diphosphate in the cytosol. Guanylate cyclase (EC 4.6.1.2), no gene assigned.
- 3',5'-Cyclic GMP + H2O → GMP + H+ in the cytosol. 3',5'-cyclic-nucleotide phosphodiesterase (EC 3.1.4.35), encoded by WP_057665254.1.
- H2O + 5-Phosphoguanylyl(3->5)guanosine → 2 GMP + H+ in the cytosol. Linear diguanylate phosphodiesterase, no gene assigned.
- H+ + Malonate semialdehyde + NADPH → 3-Hydroxypropanoate + NADP+ in the cytosol. Malonic semialdehyde reductase (EC 1.1.1.298), encoded by WP_057666216.1 or WP_057666667.1.
- ATP + GDP ⇌ ADP + GTP in the cytosol. Nucleoside-diphosphate kinase (ATP:GDP) (EC 2.7.4.6), encoded by WP_057664182.1.
- ATP + UDP ⇌ ADP + UTP in the cytosol. Nucleoside-diphosphate kinase (ATP:UDP) (EC 2.7.4.6), encoded by WP_057664182.1.
- H2O + UTP → H+ + Diphosphate + UMP in the cytosol. Nucleoside triphosphate pyrophosphorylase (utp) (EC 3.6.1.8), encoded by WP_057667563.1.
- Reduced thioredoxin + UTP → DUTP + H2O + Oxidized thioredoxin in the cytosol. Ribonucleoside triphosphate reductase  UTP (EC 1.17.4.2), encoded by WP_057664846.1.
- ATP + H+ + Nicotinate D-ribonucleotide ⇌ Deamino-NAD+ + Diphosphate in the cytosol. Nicotinate-nucleotide adenylyltransferase (EC 2.7.7.18), encoded by WP_057663666.1 or WP_057666120.1.
- CMP + H2O → Cytidine + Phosphate in the cytosol. 5'-nucleotidase (CMP) (EC 3.1.3.91), encoded by WP_057664007.1.
- AMP + H2O → Adenosine + Phosphate in the cytosol. 5'-nucleotidase (AMP) (EC 3.1.3.5), encoded by WP_057664007.1.
- Adenosine + ATP → ADP + AMP + H+ in the cytosol. Adenosine kinase (EC 2.7.1.74), encoded by WP_057663100.1 or WP_057666926.1.
- GTP + H2O → GDP + H+ + Phosphate in the cytosol. Nucleoside-triphosphatase (GTP) (EC 3.6.5.6), encoded by WP_083488139.1.
- GTP + H2O → GMP + H+ + Diphosphate in the cytosol. Nucleoside triphosphate pyrophosphorylase (gtp) (EC 3.6.1.8), encoded by WP_057667563.1.
- ATP + H2O → AMP + H+ + Diphosphate in the cytosol. Nucleoside triphosphate pyrophosphorylase (atp) (EC 3.6.1.8), encoded by WP_057667563.1.
- ADP + Reduced thioredoxin → DADP + H2O + Oxidized thioredoxin in the cytosol. Ribonucleoside-diphosphate reductase (ADP) (EC 1.17.4.1), encoded by WP_057662921.1 or WP_057663652.1 or WP_057665036.1.
- ATP + DAMP ⇌ ADP + DADP in the cytosol. Deoxyadenylate kinase (EC 2.7.4.3), encoded by WP_057663265.1 or WP_057666926.1.
- ATP + DADP ⇌ ADP + DATP in the cytosol. Nucleoside-diphosphate kinase (ATP:dADP) (EC 2.7.4.6), encoded by WP_057664182.1.
- DATP + H+ + H2O → DITP + Ammonium in the cytosol. DATP amine hydrolysis (spontaneous), spontaneous (no gene).
- DITP + H2O → DIMP + H+ + Diphosphate in the cytosol. Nucleoside triphosphate pyrophosphorylase (ditp) (EC 3.6.1.66), encoded by WP_057666883.1.
- DIMP + H2O → Deoxyinosine + Phosphate in the cytosol. 5'-nucleotidase (dIMP), encoded by WP_057664007.1.
- DATP + H2O → DAMP + H+ + Diphosphate in the cytosol. Nucleoside triphosphate pyrophosphorylase (datp) (EC 3.6.1.19), encoded by WP_057667563.1.
- DAMP + H2O → Deoxyadenosine + Phosphate in the cytosol. 5'-nucleotidase (dAMP) (EC 3.1.3.89), encoded by WP_057664007.1.
- GDP + Reduced thioredoxin → DGDP + H2O + Oxidized thioredoxin in the cytosol. Ribonucleoside-diphosphate reductase (GDP) (EC 1.17.4.1), encoded by WP_057662921.1 or WP_057663652.1 or WP_057665036.1.
- ATP + DGMP ⇌ ADP + DGDP in the cytosol. Deoxyguanylate kinase (dGMP:ATP) (EC 2.7.4.8), encoded by WP_057666874.1.
- ATP + DGDP ⇌ ADP + DGTP in the cytosol. Nucleoside-diphosphate kinase (ATP:dGDP) (EC 2.7.4.6), encoded by WP_057664182.1.
- DGTP + H2O → DGMP + H+ + Diphosphate in the cytosol. Nucleoside triphosphate pyrophosphorylase (dgtp) (EC 3.6.1.19), encoded by WP_057667563.1.
- DGMP + H2O → Deoxyguanosine + Phosphate in the cytosol. 5'-nucleotidase (dGMP) (EC 3.1.3.89), encoded by WP_057664007.1.
- Reduced thioredoxin + UDP → DUDP + H2O + Oxidized thioredoxin in the cytosol. Ribonucleoside-diphosphate reductase (UDP) (EC 1.17.4.1), encoded by WP_057662921.1 or WP_057663652.1 or WP_057665036.1.
- ATP + Reduced thioredoxin → DATP + H2O + Oxidized thioredoxin in the cytosol. Ribonucleoside triphosphate reductase  ATP (EC 1.17.4.2), encoded by WP_057664846.1.
- GTP + Reduced thioredoxin → DGTP + H2O + Oxidized thioredoxin in the cytosol. Ribonucleoside triphosphate reductase  GTP (EC 1.17.4.2), encoded by WP_057664846.1.
- GTP + Flavodoxin (reduced) - obsolete → DGTP + H2O + Flavodoxin (oxidized) - obsolete in the cytosol. Ribonucleoside-triphosphate reductase (GTP) (flavodoxin), no gene assigned.
- ATP + DTMP ⇌ ADP + DTDP in the cytosol. DTMP kinase (EC 2.7.4.9), encoded by WP_057666336.1.
- ATP + DTDP ⇌ ADP + DTTP in the cytosol. Nucleoside-diphosphate kinase (ATP:dTDP) (EC 2.7.4.6), encoded by WP_057664182.1.
- DTTP + H2O → DTMP + H+ + Diphosphate in the cytosol. Nucleoside triphosphate pyrophosphorylase (dttp) (EC 3.6.1.19), encoded by WP_057667563.1.
- DTMP + H2O → Phosphate + Thymidine in the cytosol. 5'-nucleotidase (dTMP) (EC 3.1.3.89), encoded by WP_057664007.1 or WP_057665043.1.
- ATP + Thymidine → ADP + DTMP + H+ in the cytosol. Thymidine kinase (ATP:thymidine) (EC 2.7.1.21), encoded by WP_057666840.1.

Genes: WP_057666926.1, WP_083488222.1, WP_057663100.1, WP_057667410.1, WP_057667566.1, WP_057665653.1, WP_057664388.1, WP_057663071.1, WP_057666079.1, WP_057664154.1, WP_057663265.1, WP_057663766.1, WP_057666874.1, WP_057661867.1, WP_057662227.1, WP_057663096.1, WP_057663253.1, WP_057663442.1, WP_057664662.1, WP_057664852.1, WP_057665454.1, WP_057667743.1, WP_083488069.1, WP_083488131.1, WP_083488137.1, WP_083488223.1, WP_057666336.1, WP_057666840.1, WP_057665478.1, WP_057666223.1, WP_057663473.1, WP_057666216.1, WP_057666667.1, WP_057664182.1, WP_057663666.1, WP_057666120.1, WP_057664007.1, WP_057665043.1, WP_083488139.1, WP_057667563.1, WP_057666883.1, WP_057667653.1, WP_057665254.1, WP_057662921.1, WP_057663652.1, WP_057665036.1, WP_057664846.1, WP_057664664.1, WP_057665614.1, WP_083488128.1

Subsystem: Nucleotide Salvage Pathway